Organism: Chryseobacterium glaciei. Proteins placed by automatic annotation (unreviewed entries).

Sub-pathway: 3-deoxy-D-manno-octulosonate from D-ribulose 5-phosphate
Step 2 of 3: 3-deoxy-8-phosphooctulonate synthase (EC 2.5.1.55). Genes: A0O34_19005 (A0A172XZR3)
  D-arabinose 5-phosphate + phosphoenolpyruvate + H2O = 3-deoxy-alpha-D-manno-2-octulosonate-8-phosphate + phosphate [RHEA:14053]

Pathway: 3-deoxy-D-manno-octulosonate biosynthesis (carbohydrate biosynthesis) in Chryseobacterium glaciei.
